Organism: Puccinia striiformis. Proteins placed by automatic annotation (unreviewed entries).

Sub-pathway: UDP-alpha-D-glucuronate from UDP-alpha-D-glucose
Step 1 of 1: UDP-glucose 6-dehydrogenase (EC 1.1.1.22). Genes: PSTT_14439 (A0A2S4UMG5), PSHT_10729 (A0A2S4V7T7)
  UDP-alpha-D-glucose + 2 NAD(+) + H2O = UDP-alpha-D-glucuronate + 2 NADH + 3 H(+) [RHEA:23596]

Pathway: UDP-alpha-D-glucuronate biosynthesis (nucleotide-sugar biosynthesis) in Puccinia striiformis.
